Organism: Nocardia yunnanensis. Proteins placed by automatic annotation (unreviewed entries).

Sub-pathway: (S)-ureidoglycolate from allantoate (aminidohydrolase route)
Step 1 of 1: allantoicase (EC 3.5.3.4). Genes: alc (D7D52_36995, A0A386ZMS0)
  allantoate + H2O = (S)-ureidoglycolate + urea [RHEA:11016]

Pathway: (S)-allantoin degradation (nitrogen metabolism) in Nocardia yunnanensis.
